Organism: Metallibacterium scheffleri. Proteins placed by automatic annotation (unreviewed entries).

Sub-pathway: pyridoxal 5'-phosphate from pyridoxine 5'-phosphate
Step 1 of 1: pyridoxal 5'-phosphate synthase (EC 1.4.3.5). Genes: pdxH (B1806_09950, A0A4V3UT95)
  pyridoxine 5'-phosphate + O2 = pyridoxal 5'-phosphate + H2O2 [RHEA:15149]
  pyridoxamine 5'-phosphate + O2 + H2O = pyridoxal 5'-phosphate + H2O2 + NH4(+) [RHEA:15817]

Pathway: pyridoxal 5'-phosphate salvage (cofactor metabolism) in Metallibacterium scheffleri.
